divinyl ether biosynthesis II

Organism: Zea mays Ki3
Source: MaizeGDB_E2P2_Ki3 E2P2 pathway table (computationally predicted pathway/genome database)

Reactions in order:
1. linoleate + dioxygen => (13S)-HPODE (EC 1.13.11.12; LIPOXYGENASE-RXN)
   enzyme: linoleate 13S-lipoxygenase, encoded by Zm00029ab006450, Zm00029ab036040, Zm00029ab083310, Zm00029ab213450, Zm00029ab245750, Zm00029ab442630
2. (13S)-HPODE => etheroleate + H2O (EC 4.2.1.M18; RXN-8504)
   no enzyme is linked to this step in the database

Genes (6): Zm00029ab006450, Zm00029ab036040, Zm00029ab083310, Zm00029ab213450, Zm00029ab245750, Zm00029ab442630

Identifier: PWY-5409
Pathway class: Fatty Acid Derivative Biosynthesis
Expected taxonomic range: Viridiplantae
Evidence in the reference record: computational

Summary (from the reference record of this pathway):
Divinyl ethers colneleic acid and colnelenic acid are known plant defense compounds, reported from a few solanaceae species including tomato, potato and tobacco. They are produced by the concerted activities of 9-lipoxygenase (9-LOX) and 9-divinyl ether synthase (9-DES) from linoleic acid and linolenic acid (divinyl ether biosynthesis I). In addition to these two well known divinyl ethers, divinyl ethers that are produced by 13-LOX and 13-DES have been reported from garlic.
